D-alanine biosynthesis in Photorhabdus thracensis

Class: Amino-acid biosynthesis. Proteins placed by automatic annotation (unreviewed entries).

Sub-pathway: D-alanine from L-alanine
Step 1 of 1: alanine racemase (EC 5.1.1.1). Genes: alr (VY86_05465, A0A0F7LLF3), VY86_18735 (A0A0F7LTI8)
  L-alanine = D-alanine [RHEA:20249]
